L-proline biosynthesis in Micromonospora siamensis

Class: Amino-acid biosynthesis. Proteins placed by automatic annotation (unreviewed entries).

Sub-pathway: L-glutamate 5-semialdehyde from L-glutamate
Step 1 of 2: glutamate 5-kinase (EC 2.7.2.11). Genes: proB (GA0074704_5674, A0A1C5K7G1)
  L-glutamate + ATP = L-glutamyl 5-phosphate + ADP [RHEA:14877]
Step 2 of 2: glutamate-5-semialdehyde dehydrogenase (EC 1.2.1.41). Genes: proA (GA0074704_5675, A0A1C5K6W4)
  L-glutamate 5-semialdehyde + phosphate + NADP(+) = L-glutamyl 5-phosphate + NADPH + H(+) [RHEA:19541]

Sub-pathway: L-proline from L-glutamate 5-semialdehyde
Step 1 of 1: pyrroline-5-carboxylate reductase (EC 1.5.1.2). Genes: proC (GA0074704_4593, A0A1C5JKS9)
  L-proline + NADP(+) = (S)-1-pyrroline-5-carboxylate + NADPH + 2 H(+) [RHEA:14109]
  L-proline + NAD(+) = (S)-1-pyrroline-5-carboxylate + NADH + 2 H(+) [RHEA:14105]

Not placed at a step:
Other members. Genes: GA0074704_5305 (A0A1C5K0S3)
